MapMan bin: Cell cycle organisation > organelle division > plastid division > FtsZ prokaryotic-tubulin filaments > component FtsZ2
Species: Vaccinium macrocarpon
Database: MapMan bin assignment (PLAZA 5.0)
Identifier: 13.6.1.1.2
Parent bin: Cell cycle organisation > organelle division > plastid division > FtsZ prokaryotic-tubulin filaments

Genes assigned to this bin (1):
- vmacro03316
